# Glycine, serine and threonine metabolism - Allofrancisella heilbronnii W12-1067
KEGG pathway ahei00260
Organism: Allofrancisella heilbronnii W12-1067
The steps and any description are KEGG's general ones. This genome's genes are matched to them by orthology.
Only part of this genome's gene assignments is listed here.
Class: Metabolism > Amino acid metabolism

Glycine cleavage system (module M00621, partly present):
1) Glycine + Lipoylprotein => [Protein]-S8-aminomethyldihydrolipoyllysine + CO2. Reaction R03425.
2) [Protein]-S8-aminomethyldihydrolipoyllysine + Tetrahydrofolate <=> Dihydrolipoylprotein + 5,10-Methylenetetrahydrofolate + Ammonia (R04125, EC 2.1.2.10). Catalysed by glycine cleavage system T protein (aminomethyltransferase): gcvT (FRA_03115).
3) Dihydrolipoylprotein => Lipoylprotein. Dihydrolipoylprotein + NAD+ <=> Lipoylprotein + NADH + H+ (R03815, EC 1.8.1.4). Catalysed by dihydrolipoyl dehydrogenase: lpdA (FRA_01375).
4) From the substrate of step 2: Glycine + Tetrahydrofolate => Ammonia + 5,10-Methylenetetrahydrofolate. Glycine + Tetrahydrofolate + NAD+ <=> 5,10-Methylenetetrahydrofolate + Ammonia + CO2 + NADH + H+ (R01221, EC 1.4.1.27). Catalysed by dihydrolipoyl dehydrogenase: lpdA; glycine cleavage system T protein (aminomethyltransferase): gcvT.

Further reactions:
- Glycine <=> L-2-Amino-3-oxobutanoic acid. Acetyl-CoA + Glycine <=> CoA + L-2-Amino-3-oxobutanoic acid (R00371, EC 2.3.1.29). Catalysed by glycine C-acetyltransferase: FRA_05120.
